EMBL GEMs Roseovarius aestuarii CECT 7745: Nucleotides
Organism: Roseovarius aestuarii CECT 7745
3 reactions and 3 genes.
The model file names no subsystems; reactions are grouped by the subsystem or pathway that their identifiers have in BiGG, VMH, KEGG or MetaCyc, so a group may be only a fragment of its pathway.

- DAMP + DATP <-> 2 DADP in the cytosol. Adenylate kinase (d form), encoded by WP_085798479.1 or WP_085801816.1.
- CTP + DCMP <-> CDP + DCDP in the cytosol. Adenylate kinase, no gene assigned.
- ATP + H+ + Sulfate -> Adenosine 5'-phosphosulfate + Diphosphate in the cytosol. Sulfate adenylyltransferase (EC 2.7.7.4), encoded by WP_085801577.1.